Carbohydrate-active enzymes of one genome, by CAZy family (locus or protein name [GenBank protein]).
Glycoside Hydrolases (GH) in 40 proteins; GlycosylTransferases (GT) in 44 proteins; Carbohydrate Esterases (CE) in 20 proteins; Carbohydrate-Binding Modules (CBM) in 7 proteins

GH1 (1): BIN_B_05341 (Bglb_2) [VTP10992.1]
GH3 (2): BIN_B_05343 (BglX) [VTP10994.1]; BIN_B_04185 (Bglb_1) [VTP09849.1]
GH4 (2): BIN_B_04341 (LicH) [VTP10003.1]; BIN_B_04353 (MelA) [VTP10015.1]
GH5 (2): BIN_B_04673 [VTP10331.1]; BIN_B_01676 [VTP07356.1]
GH6 (1): BIN_B_00235 (CenA) [VTP05930.1]
GH13 (5): BIN_B_04756 (TreS) [VTP10414.1]; BIN_B_02874 [VTP08547.1]; BIN_B_04136 (GlgE) [VTP09800.1]; BIN_B_02562 (TreY) [VTP08236.1]; BIN_B_01342 (MalL) [VTP07026.1]
GH15 (1): BIN_B_05757 [VTP11406.1]
GH16 (2): BIN_B_01786 (Glca_1) [VTP07466.1]; BIN_B_02256 (Glca_2) [VTP07932.1]
GH38 (1): BIN_B_04549 (MngB) [VTP10210.1]
GH57 (1): BIN_B_02064 [VTP07742.1]
GH63 (1): BIN_B_00079 [VTP05774.1]
GH65 (1): BIN_B_03910 (TreP) [VTP09575.1]
GH76 (1): BIN_B_05218 [VTP10873.1]
GH77 (1): BIN_B_02782 (MalQ) [VTP08455.1]
GH130 (1): BIN_B_03071 [VTP08743.1]
GH176 (1): BIN_B_00806 [VTP06493.1]
GH178 (1): BIN_B_04790 [VTP10448.1]
GH183 (5): BIN_B_03606 [VTP09273.1]; BIN_B_01265 [VTP06950.1]; BIN_B_01257 [VTP06942.1]; BIN_B_00373 [VTP06068.1]; BIN_B_01268 [VTP06953.1]
GHnc (6): BIN_B_03350 [VTP09019.1]; BIN_B_01393 (RpfE) [VTP07075.1]; BIN_B_01510 (RpfA) [VTP07192.1]; BIN_B_01394 (RpfC) [VTP07076.1]; BIN_B_00586 [VTP06276.1]; BIN_B_00173 [VTP05868.1]
GT1 (5): BIN_B_05776 (Rebg_3) [VTP11425.1]; BIN_B_05228 (OleD) [VTP10883.1]; BIN_B_02055 (Rebg_2) [VTP07733.1]; BIN_B_02269 (CrtX) [VTP07945.1]; BIN_B_01367 (Rebg_1) [VTP07049.1]
GT2 (9): BIN_B_03272 [VTP08942.1]; BIN_B_03182 [VTP08853.1]; BIN_B_04317 (Pgac_2) [VTP09979.1]; BIN_B_04417 (WbbL) [VTP10078.1]; BIN_B_00479 (Glft1) [VTP06169.1]; BIN_B_00513 (Glft2) [VTP06203.1]; BIN_B_02737 (Pgac_1) [VTP08410.1]; BIN_B_02047 [VTP07725.1]; BIN_B_01307 [VTP06992.1]
GT4 (11): BIN_B_03069 [VTP08741.1]; BIN_B_04788 (Msha_2) [VTP10446.1]; BIN_B_03700 [VTP09365.1]; BIN_B_03363 (Glga_2) [VTP09032.1]; BIN_B_02972 (MgtA) [VTP08645.1]; BIN_B_01058 (PimA) [VTP06744.1]; BIN_B_01708 [VTP07388.1]; BIN_B_02063 (fragment) [VTP07741.1]; BIN_B_01988 (Msha_1) [VTP07666.1]; BIN_B_01164 (PimB) [VTP06849.1]; BIN_B_00807 (Glga_1) [VTP06494.1]
GT20 (1): BIN_B_01690 (OtsA) [VTP07370.1]
GT28 (1): BIN_B_01137 (MurG) [VTP06822.1]
GT35 (1): BIN_B_04135 [VTP09799.1]
GT39 (1): BIN_B_00616 (PmT) [VTP06305.1]
GT51 (3): BIN_B_01286 (Pona1_3) [VTP06971.1]; BIN_B_00090 (Pona1_1) [VTP05785.1]; BIN_B_00321 (Pona1_2) [VTP06016.1]
GT53 (3): BIN_B_00498 (EmbC) [VTP06188.1]; BIN_B_00499 (EmbA) [VTP06189.1]; BIN_B_00500 (EmbB) [VTP06190.1]
GT81 (1): BIN_B_03367 (GpgS) [VTP09036.1]
GT85 (1): BIN_B_00497 (AftA) [VTP06187.1]
GT87 (2): BIN_B_05349 (PimE) (fragment) [VTP11000.1]; BIN_B_01157 [VTP06842.1]
GT89 (1): BIN_B_00510 [VTP06200.1]
GT119 (2): BIN_B_01138 (Ftsw_2) [VTP06823.1]; BIN_B_00021 (Ftsw_1) [VTP05718.1]
GTnc (2): BIN_B_04917 [VTP10575.1]; BIN_B_02956 [VTP08629.1]
CE1 (6): BIN_B_03579 (Fbpb_2) [VTP09247.1]; BIN_B_02870 (Fbpc_3) [VTP08543.1]; BIN_B_05821 (Fbpc_4) [VTP11469.1]; BIN_B_00509 (Fbpc_1) [VTP06199.1]; BIN_B_00507 [VTP06197.1]; BIN_B_00508 (Fbpb_1) [VTP06198.1]
CE4 (2): BIN_B_03307 (Pgda_5) [VTP08977.1]; BIN_B_01537 (Pgda_3) [VTP07219.1]
CE5 (9): BIN_B_05107 [VTP10764.1]; BIN_B_05459 [VTP11110.1]; BIN_B_03595 [VTP09262.1]; BIN_B_02638 [VTP08311.1]; BIN_B_02187 [VTP07863.1]; BIN_B_01677 [VTP07357.1]; BIN_B_02637 [VTP08310.1]; BIN_B_00468 [VTP06159.1]; BIN_B_02636 [VTP08309.1]
CE9 (1): BIN_B_03618 (NagA) [VTP09285.1]
CE14 (2): BIN_B_05330 (MshB) [VTP10981.1]; BIN_B_02334 (McA) [VTP08010.1]
CBM48+GH13 (4): BIN_B_04137 (GlgB) [VTP09801.1]; BIN_B_04764 (Glgx_2) [VTP10422.1]; BIN_B_02563 (TreZ) [VTP08237.1]; BIN_B_02561 (Glgx_1) [VTP08235.1]
CBM50 (2): BIN_B_02793 [VTP08466.1]; BIN_B_02460 [VTP08136.1]
CBM50+CBM50 (1): BIN_B_05448 (Xynz_2) [VTP11099.1]

The entry described above is Mycolicibacterium smegmatis 1.